FMN biosynthesis in Streptomyces dysideae

Class: Cofactor biosynthesis. Proteins placed by automatic annotation (unreviewed entries).

Sub-pathway: FMN from riboflavin (ATP route)
Step 1 of 1: riboflavin kinase (EC 2.7.1.26); FAD synthase (EC 2.7.7.2). Genes: AQJ91_45880 (A0A101UPR3)
  riboflavin + ATP = FMN + ADP + H(+) [RHEA:14357]
  FMN + ATP + H(+) = FAD + diphosphate [RHEA:17237]
